Carbohydrate-active enzymes of one genome, by CAZy family (JGI protein ids).
Glycoside Hydrolases (GH) in 284 proteins; GlycosylTransferases (GT) in 77 proteins; Polysaccharide Lyases (PL) in 14 proteins; Carbohydrate Esterases (CE) in 28 proteins; Auxiliary Activitys (AA) in 102 proteins; Carbohydrate-Binding Modules (CBM) in 60 proteins

GH1 (3): 471629; 549296; 404530
GH2 (3): 450221; 484843; 504396
GH3 (11): 523916; 363828; 370532; 528568; 505040; 490761; 385781; 354903; 478032; 385723; 364505
GH5 (15): 387363; 74484; 223327; 451283; 550080; 155604; 238828; 447043; 511110; 178420; 433577; 387358; 504229; 364201; 557409
GH7 (3): 383515; 25573; 430284
GH9 (1): 404171
GH10 (4): 492367; 491574; 529615; 537741
GH12 (3): 484153; 467653; 467677
GH13 (5): 417998; 354326; 364537; 364499; 402408
GH13+CBM20 (1): 417505
GH13+GH133 (1): 356508
GH13+GT5 (1): 551733
GH15 (1): 387230
GH15+CBM20 (2): 413456; 493173
GH16 (33): 407073; 438194; 188192; 486098; 406866; 470070; 338331; 397287; 503673; 549199; 483400; 457603; 456539; 365184; 360390; 341112; 426596; 387426; 558233; 67462; 367726; 476829; 493067; 222326; 516139; 190136; 386771; 512020; 214469; 367728; 428515; 71492; 390689
GH17 (3): 445663; 348475; 350436
GH18 (32): 536253; 483104; 383734; 448094; 364003; 363385; 162218; 484628; 545497; 363052; 414151; 558870; 448770; 456804; 445052; 363507; 400104; 545826; 481755; 415906; 363427; 511457; 382414; 499815; 491842; 514515; 484629; 406491; 442118; 351257; 456800; 493727
GH18+CBM5 (7): 462413; 423846; 415126; 402069; 558869; 553497; 402084
GH18+CBM5+CBM5 (1): 428913
GH20 (5): 493654; 364170; 432323; 403208; 485666
GH23 (1): 552415
GH25 (2): 380149; 452877
GH27 (2): 486437; 453408
GH28 (12): 557908; 531885; 487139; 490976; 380835; 501347; 484248; 346052; 341962; 384505; 409702; 484026
GH30 (2): 437376; 344286
GH31 (6): 557456; 366072; 415318; 394560; 427437; 478744
GH32 (1): 413259
GH35 (8): 558027; 425017; 501457; 328041; 425033; 412372; 492867; 130777
GH37 (2): 507938; 170429
GH38 (1): 550943
GH43 (11): 352399; 500216; 389121; 557272; 357211; 387168; 409574; 490781; 549519; 423503; 364961
GH45 (3): 496658; 530911; 512932
GH47 (10): 405124; 521069; 545929; 379864; 41971; 384106; 460813; 499806; 432338; 421703
GH51 (2): 93500; 395655
GH53 (1): 444248
GH55 (3): 457379; 345816; 533067
GH71 (5): 480797; 110927; 479366; 489581; 406835
GH72+CBM43 (1): 486356
GH74+CBM1 (1): 416907
GH76 (2): 458085; 558124
GH78 (4): 345751; 376652; 341566; 349930
GH79 (11): 450194; 493634; 490012; 438322; 371956; 397355; 396877; 411967; 497080; 401626; 212734
GH85 (1): 403225
GH88 (1): 114031
GH89 (1): 500642
GH92 (6): 420212; 363938; 33680; 412974; 490416; 493618
GH93 (1): 493467
GH95 (1): 499350
GH105 (1): 399808
GH115 (3): 555831; 523973; 501261
GH125 (1): 449557
GH128 (6): 451643; 481996; 451587; 498520; 406641; 451589
GH131 (1): 517346
GH131+CBM1 (1): 487928
GH135 (1): 498280
GH152 (9): 352025; 384028; 460824; 447886; 357094; 500236; 404888; 345991; 500200
GH154 (1): 401245
GH195 (1): 5787
GHnc (7): 424155; 538409; 481077; 411755; 532344; 557932; 552832
GT1 (10): 445719; 418761; 445715; 420147; 399268; 340801; 126186; 488756; 488755; 501285
GT2 (11): 29205; 52934; 554353; 462741; 412837; 25491; 481028; 489473; 513508; 558313; 117734
GT3 (1): 189438
GT4 (4): 498845; 390055; 558749; 557353
GT8 (6): 398428; 458338; 367108; 393282; 403518; 550749
GT15 (3): 461451; 358057; 479784
GT17 (2): 228215; 421511
GT20 (3): 381814; 487382; 402643
GT21 (1): 393363
GT22 (4): 431143; 398150; 451453; 414262
GT24 (1): 478839
GT31 (1): 367570
GT32 (1): 400147
GT33 (1): 477688
GT35 (1): 555595
GT39 (3): 500092; 345456; 350889
GT48 (4): 554621; 520584; 345147; 554635
GT49 (1): 549466
GT50 (1): 179600
GT57 (2): 480785; 505444
GT58 (1): 177780
GT59 (1): 428731
GT66 (1): 491612
GT69 (2): 555225; 414563
GT76 (1): 122009
GT90 (1): 52610
GTnc (8): 391844; 487891; 557770; 422474; 393833; 557769; 387562; 420944
PL8 (3): 388568; 503662; 338960
PL14 (6): 376100; 492437; 116322; 530122; 500917; 155534
PL35 (2): 340467; 17774
PL38 (2): 51565; 549680
PL42 (1): 387443
CE1 (1): 558231
CE4 (3): 400333; 8536; 360141
CE8 (3): 337816; 549987; 371874
CE9 (1): 471414
CE12 (1): 397228
CE15 (1): 191042
CE16 (9): 151490; 463440; 463450; 557146; 388041; 385391; 493994; 496309; 469788
CEnc (6): 379057; 175023; 511832; 360695; 451003; 404313
AA1 (15): 52955; 514944; 411390; 492549; 24875; 189294; 355916; 498953; 493107; 557546; 28606; 388994; 386234; 414998; 487042
AA2 (10): 352406; 549200; 376428; 552455; 552456; 553396; 469536; 497442; 541198; 373744
AA3 (37): 345312; 501493; 164702; 395860; 490044; 406733; 106677; 144595; 457061; 544176; 344056; 436824; 106004; 507547; 516228; 537004; 145824; 331959; 77287; 1330; 535040; 105685; 555498; 238716; 442724; 354605; 342935; 487512; 347928; 446297; 345495; 401848; 342054; 341667; 507815; 406704; 516177
AA5 (11): 404952; 507743; 490588; 379712; 520867; 354520; 398169; 482387; 405018; 195567; 466441
AA6 (2): 526779; 409930
AA7 (5): 538994; 480093; 398735; 485217; 552149
AA8+AA3 (1): 384835
AA8+CBM1 (1): 488267
AA9 (14): 500238; 374540; 485642; 391521; 421777; 514935; 501544; 437749; 480415; 492913; 552340; 468710; 527960; 364722
AA9+CBM1 (1): 515447
AA14 (4): 448163; 402423; 235683; 553861
CBM1 (2): 422041; 442121
CBM1+CE1 (1): 426343
CBM1+CE15 (1): 497487
CBM1+CE16 (1): 537014
CBM1+GH10 (3): 481356; 490008; 350163
CBM1+GH27 (3): 469438; 469444; 398851
CBM1+GH3 (1): 338196
CBM1+GH5 (4): 338832; 414464; 388822; 399591
CBM1+GH6 (1): 488290
CBM5 (1): 513174
CBM12 (1): 343097
CBM13 (8): 556643; 556646; 500303; 461338; 84660; 556641; 461196; 85314
CBM18+GH16 (1): 100959
CBM21 (2): 340848; 512622
CBM48 (1): 481952
CBM48+GH13 (1): 444066
CBM50 (2): 405764; 394673
CBM50+CBM50 (7): 433000; 519565; 550534; 504518; 550533; 432986; 477980
CBM50+CBM50+CBM50+CBM50+CBM50+CBM50 (1): 513013
CBMnc (2): 461817; 149916

The entry described above is Ganoderma lucidum G.260125-1 v1.0 (Ganluc1).